EMBL GEMs Granulicella tundricola MP5ACTX9: Threonine and Lysine Metabolism
Organism: Granulicella tundricola MP5ACTX9
12 reactions and 15 genes.
The model file names no subsystems; reactions are grouped by the subsystem or pathway that their identifiers have in BiGG, VMH, KEGG or MetaCyc, so a group may be only a fragment of its pathway.

reaction | equation | compartment | EC | gene rule | PMID
Aspartate kinase | L-Aspartate + ATP <=> 4-Phospho-L-aspartate + ADP | cytosol | 2.7.2.4 | WP_013581325.1 | -
L-allo-threonine dehydrogenase | L-Allo-threonine + Nicotinamide adenine dinucleotide phosphate <=> L-2-Amino-3-oxobutanoate + H+ + Nicotinamide adenine dinucleotide phosphate - reduced | cytosol | 1.1.1.381 | WP_013579501.1 or WP_013581360.1 | -
Homoserine dehydrogenase (NADPH) | L-Homoserine + Nicotinamide adenine dinucleotide phosphate <=> L-Aspartate 4-semialdehyde + H+ + Nicotinamide adenine dinucleotide phosphate - reduced | cytosol | 1.1.1.3 | WP_013581205.1 | -
Dihydrodipicolinate synthase | L-Aspartate 4-semialdehyde + Pyruvate => 2,3-Dihydrodipicolinate + H+ + 2 H2O | cytosol | - | WP_013581328.1 | -
Dihydrodipicolinate reductase (NADPH) | 2,3-Dihydrodipicolinate + H+ + Nicotinamide adenine dinucleotide phosphate - reduced => Nicotinamide adenine dinucleotide phosphate + 2,3,4,5-Tetrahydrodipicolinate | cytosol | 1.3.1.26 | WP_013581326.1 | -
Tetrahydrodipicolinate succinylase | H2O + Succinyl-CoA + 2,3,4,5-Tetrahydrodipicolinate => Coenzyme A + N-Succinyl-2-L-amino-6-oxoheptanedioate | cytosol | 2.3.1.117 | WP_013581329.1 | -
Succinyldiaminopimelate transaminase | 2-Oxoglutarate + N-Succinyl-LL-2,6-diaminoheptanedioate <=> L-Glutamate + N-Succinyl-2-L-amino-6-oxoheptanedioate | cytosol | 2.6.1.17 | WP_013581849.1 | -
Homoserine kinase | ATP + L-Homoserine => ADP + H+ + O-Phospho-L-homoserine | cytosol | 2.7.1.39 | WP_013580163.1 | -
Threonine synthase | H2O + O-Phospho-L-homoserine => Phosphate + L-Threonine | cytosol | 4.2.3.1 | WP_013580153.1 or WP_013581317.1 | -
Succinyl-diaminopimelate desuccinylase | H2O + N-Succinyl-LL-2,6-diaminoheptanedioate => LL-2,6-Diaminoheptanedioate + Succinate | cytosol | 3.5.1.18 | WP_013580055.1 or WP_013581569.1 | -
Diaminopimelate epimerase | LL-2,6-Diaminoheptanedioate <=> Meso-2,6-Diaminoheptanedioate | cytosol | 5.1.1.7 | WP_013581156.1 | -
Diaminopimelate decarboxylase | Meso-2,6-Diaminoheptanedioate + H+ => CO2 + L-Lysine | cytosol | 4.1.1.20 | WP_013580275.1 | -

Genes: WP_013581325.1, WP_013579501.1, WP_013581360.1, WP_013580275.1, WP_013581156.1, WP_013581326.1, WP_013581328.1, WP_013581205.1, WP_013580163.1, WP_013580055.1, WP_013581569.1, WP_013581849.1, WP_013581329.1, WP_013580153.1, WP_013581317.1